AGORA2 Paenisporosarcina sp TG 14: Butanoate metabolism
Organism: Paenisporosarcina sp TG 14
8 reactions and 19 genes.
Reactions are grouped by the subsystem they have in other AGORA2 strains.

- Acetoacetyl-CoA + Acetate ⇌ Acetoacetate + Acetyl-CoA in the cytoplasm. Acetyl-CoA:acetoacetyl-CoA transferase, reversible (EC 2.8.3.8), encoded by unknown gene and C406_RS0115945.
- (R)-3-hydroxybutyrate + NAD+ ⇌ Acetoacetate + H+ + NADH in the cytoplasm. (R)-3-Hydroxybutanoate:NAD+ oxidoreductase (EC 1.1.1.30), encoded by C406_RS0107420.
- Acetate + Butanoyl-CoA ⇌ Acetyl-CoA + Butyrate in the cytoplasm. Acetyl-CoA:butyrate-CoA transferase, reversible (EC 2.8.3.8), encoded by unknown gene and C406_RS0115945.
- ATP + Butyrate ⇌ ADP + Butanoyl phosphate in the cytoplasm. Butyrate kinase, reversible (EC 2.7.2.7), encoded by C406_RS0107840.
- crotonoyl-CoA(4-) + H+ + NADH ⇌ Butanoyl-CoA + NAD+ in the cytoplasm. acyl-CoA dehydrogenase (butanoyl-CoA) (EC 1.3.8.1), encoded by C406_RS0104990 or C406_RS0108225 or C406_RS0114275 or C406_RS0110770 or C406_RS0110070 or C406_RS0112260 or C406_RS0103175 or C406_RS0104630 or C406_RS0102760 or C406_RS0118710 or C406_RS0102815 or C406_RS0104980.
- Hydroxymethylglutaryl-CoA → Acetoacetate + Acetyl-CoA in the cytoplasm. Hydroxymethylglutaryl-CoA lyase (EC 4.1.3.4), encoded by C406_RS0109655.
- D-Malate + NAD+ → CO2 + NADH + Pyruvate in the cytoplasm. malate decarboxylating oxidoreductase (decarboxylating) (EC 1.1.1.83), encoded by C406_RS0100140 and C406_RS0100140.
- Acetoacetyl-CoA + H+ + NADPH → (S)-3-hydroxybutanoyl-CoA(4-) + NADP+ in the cytoplasm. acetoacetyl-CoA reductase reversible, encoded by C406_RS0101015 or C406_RS0104975.